MapMan bin: External stimuli response > light > UV-A/blue light
Species: Cucumis sativus
Database: MapMan bin assignment (MapMan store resource 536)
Identifier: 26.1.2
Parent bin: External stimuli response > light
Child terms with annotated genes: External stimuli response > light > UV-A/blue light > cryptochrome-mediated photoperception (20); External stimuli response > light > UV-A/blue light > phototropin-mediated photoperception (9); External stimuli response > light > UV-A/blue light > zeitlupe-mediated photoperception (4); External stimuli response > light > UV-A/blue light > PLP-mediated photoperception (1)

External stimuli response > light > UV-A/blue light > cryptochrome-mediated photoperception (20):
csav3_5g033600 csav3_1g009880 csav3_2g014750 csav3_2g025890 csav3_7g000080 csav3_3g037250 csav3_3g020750 csav3_6g036080 csav3_1g003910 csav3_5g018750 csav3_3g015900 csav3_7g026520 csav3_1g000190 csav3_3g046930 csav3_4g035310 csav3_3g039100 csav3_6g014970 csav3_1g006650 csav3_6g040680 csav3_3g047490

External stimuli response > light > UV-A/blue light > phototropin-mediated photoperception (9):
- csav3_1g005380
- csav3_2g010730
- csav3_3g012420
- csav3_3g039500
- csav3_4g007290
- csav3_5g032620
- csav3_6g009940
- csav3_6g021920
- csav3_7g002270

External stimuli response > light > UV-A/blue light > zeitlupe-mediated photoperception (4):
csav3_2g008460, csav3_5g014370, csav3_6g005020, csav3_7g024490

External stimuli response > light > UV-A/blue light > PLP-mediated photoperception (1):
- csav3_5g032360
